Ligand: NPFF
Organism: Sus scrofa

Receptors in cell-cell communication lists:
- MAS1: listed by ConnectomeDB2025; inferred from the human pair; PMID 25068582
- NPFFR1: listed by ConnectomeDB2025; inferred from the human pair; PMID 11024015, 11481330, 12242085, 17011599
- NPFFR2: listed by ConnectomeDB2025; inferred from the human pair; PMID 10851242, 11024015, 11481330, 12609745